Pathway: Pyruvate metabolism - Ferrovum myxofaciens
KEGG pathway fmy00620
Organism: Ferrovum myxofaciens (Prokaryotes > Bacteria > Betaproteobacteria > Ferrovum)
Derived from the reference map by orthology, which does not show that the pathway is active here.
Class: Metabolism > Carbohydrate metabolism

Pyruvate oxidation, pyruvate => acetyl-CoA (module M00307, complete in this genome)
1. Pyruvate + Thiamin diphosphate => 2-(alpha-Hydroxyethyl)thiamine diphosphate. Pyruvate + Thiamin diphosphate <=> 2-(alpha-Hydroxyethyl)thiamine diphosphate + CO2 (R00014, EC 1.2.4.1). Catalysed by pyruvate dehydrogenase E1 component: aceE (HO273_04250).
2. 2-(alpha-Hydroxyethyl)thiamine diphosphate + Enzyme N6-(lipoyl)lysine <=> [Dihydrolipoyllysine-residue acetyltransferase] S-acetyldihydrolipoyllysine + Thiamin diphosphate (R03270, EC 1.2.4.1). Catalysed by pyruvate dehydrogenase E1 component: aceE.
3. [Dihydrolipoyllysine-residue acetyltransferase] S-acetyldihydrolipoyllysine <=> Acetyl-CoA + Enzyme N6-(dihydrolipoyl)lysine. Acetyl-CoA + Enzyme N6-(dihydrolipoyl)lysine <=> CoA + [Dihydrolipoyllysine-residue acetyltransferase] S-acetyldihydrolipoyllysine (R02569, EC 2.3.1.12). Catalysed by pyruvate dehydrogenase E2 component (dihydrolipoyllysine-residue acetyltransferase): HO273_11405.
- Alternative to steps 1-3: Pyruvate => Acetyl-CoA. Pyruvate + CoA + NAD+ <=> Acetyl-CoA + CO2 + NADH + H+ (R00209, EC 1.2.1.104). Catalysed by pyruvate dehydrogenase E1 component: aceE; dihydrolipoyl dehydrogenase: lpdA (HO273_02525), lpdA (HO273_11410), HO273_12020; pyruvate dehydrogenase E2 component (dihydrolipoyllysine-residue acetyltransferase): HO273_11405. Alternatively: 2 Reduced ferredoxin + Acetyl-CoA + CO2 + 2 H+ <=> 2 Oxidized ferredoxin + Pyruvate + CoA (R01196, EC 1.2.7.1). Catalysed by pyruvate ferredoxin oxidoreductase alpha subunit: HO273_03075; pyruvate ferredoxin oxidoreductase beta subunit: HO273_03070; pyruvate ferredoxin oxidoreductase gamma subunit: HO273_03080.
4. Enzyme N6-(dihydrolipoyl)lysine <=> Enzyme N6-(lipoyl)lysine. Enzyme N6-(dihydrolipoyl)lysine + NAD+ <=> Enzyme N6-(lipoyl)lysine + NADH + H+ (R07618, EC 1.8.1.4). Catalysed by dihydrolipoyl dehydrogenase: lpdA, HO273_12020.

Phosphate acetyltransferase-acetate kinase pathway, acetyl-CoA => acetate (module M00579, complete in this genome)
1. Acetyl-CoA <=> Acetyl phosphate. Acetyl-CoA + Orthophosphate <=> CoA + Acetyl phosphate (R00230, EC 2.3.1.8). Catalysed by phosphate acetyltransferase: HO273_03115.
2. Acetyl phosphate <=> Acetate. ATP + Acetate <=> ADP + Acetyl phosphate (R00315, EC 2.7.2.1). Catalysed by acetate kinase: HO273_03465.

CAM (Crassulacean acid metabolism), dark (module M00168, complete in this genome)
1. Phosphoenolpyruvate + CO2 => Oxaloacetate. Orthophosphate + Oxaloacetate <=> H2O + Phosphoenolpyruvate + CO2 (R00345, EC 4.1.1.31). Catalysed by phosphoenolpyruvate carboxylase: ppc (HO273_08185).
2. Oxaloacetate <=> (S)-Malate. (S)-Malate + NAD+ <=> Oxaloacetate + NADH + H+ (R00342, EC 1.1.1.37). Catalysed by malate dehydrogenase: HO273_02575.

Further reactions
- Pyruvate <=> Phosphoenolpyruvate. ATP + Pyruvate + H2O <=> AMP + Phosphoenolpyruvate + Orthophosphate (R00199, EC 2.7.9.2). Catalysed by pyruvate, water dikinase: HO273_00170.
- Phosphoenolpyruvate => Pyruvate. ATP + Pyruvate <=> ADP + Phosphoenolpyruvate (R00200, EC 2.7.1.40). Catalysed by pyruvate kinase: pyk (HO273_07520).
- Acetate <=> Acetyl adenylate. ATP + Acetate <=> Diphosphate + Acetyl adenylate (R00316, EC 6.2.1.1). Catalysed by acetyl-CoA synthetase: acs (HO273_10315).
- Acetyl adenylate <=> Acetyl-CoA. Acetyl adenylate + CoA <=> AMP + Acetyl-CoA (R00236, EC 6.2.1.1). Catalysed by acetyl-CoA synthetase: acs.
- Acetyl-CoA => (R)-2-Hydroxybutane-1,2,4-tricarboxylate. Acetyl-CoA + H2O + 2-Oxoglutarate <=> (R)-2-Hydroxybutane-1,2,4-tricarboxylate + CoA (R00271, EC 2.3.3.14). Catalysed by homocitrate synthase NifV: nifV (HO273_13100).
- Acetyl-CoA => Malonyl-CoA. ATP + Acetyl-CoA + HCO3- <=> ADP + Orthophosphate + Malonyl-CoA (R00742, EC 6.4.1.2). Catalysed by acetyl-CoA carboxylase, biotin carboxylase subunit: accC (HO273_08230); acetyl-CoA carboxylase carboxyl transferase subunit alpha: HO273_04590; acetyl-CoA carboxylase carboxyl transferase subunit beta: HO273_12440; acetyl-CoA carboxylase biotin carboxyl carrier protein: HO273_08225.
- Acetyl-CoA => alpha-Isopropylmalate. alpha-Isopropylmalate + CoA <=> Acetyl-CoA + 3-Methyl-2-oxobutanoic acid + H2O (R01213, EC 2.3.3.13). Catalysed by 2-isopropylmalate synthase: HO273_06405.
- Phosphoenolpyruvate => Pyruvate. Nucleoside triphosphate + Pyruvate <=> NDP + Phosphoenolpyruvate (R02320, EC 2.7.1.40). Catalysed by pyruvate kinase: pyk.
- (S)-Malate <=> Fumarate. (S)-Malate <=> Fumarate + H2O (R01082, EC 4.2.1.2). Catalysed by fumarate hydratase, class I: HO273_10320.
- Acetaldehyde <=> Acetate. Acetaldehyde + NADP+ + H2O <=> Acetate + NADPH + H+ (R00711, EC 1.2.1.-). Catalysed by aldehyde dehydrogenase: HO273_03120.
- (R)-S-Lactoylglutathione => (R)-Lactate. (R)-S-Lactoylglutathione + H2O <=> Glutathione + (R)-Lactate (R01736, EC 3.1.2.6). Catalysed by hydroxyacylglutathione hydrolase: gloB (HO273_03540).
- (R)-S-Lactoylglutathione <=> Methylglyoxal. (R)-S-Lactoylglutathione <=> Glutathione + Methylglyoxal (R02530, EC 4.4.1.5). Catalysed by lactoylglutathione lyase: gloA (HO273_02830).

Modules complete in this genome
- Phosphate acetyltransferase-acetate kinase pathway, acetyl-CoA => acetate (M00579)
- CAM (Crassulacean acid metabolism), dark (M00168)
- Pyruvate oxidation, pyruvate => acetyl-CoA (M00307)
